A KEGG organism pathway
Organism: Sulfurimonas autotrophica (Prokaryotes > Bacteria > Campylobacterota > Sulfurimonas)
Derived from the reference map by orthology, which does not show that the pathway is active here.

Interactions and regulation (reference wiring, genes placed by orthology)
* Saut_1320 [acrA] binds Saut_1321 [tolC]/Saut_1328 [tolC].
* Saut_1475 [lpxA] activates KDO2-lipid A.

Genes
* Saut_1275: sulfatase [K03760; EC 2.7.8.43]
* Saut_0741: N-acetylmuramoyl-L-alanine amidase [K01448; EC 3.5.1.28]
* Saut_0723: peptidase S1 and S6 chymotrypsin/Hap [K04771; EC 3.4.21.107]
* Saut_1320: efflux system, membrane fusion protein [K03585]
* Saut_1321: outer membrane efflux protein [K12340]
* Saut_1328: outer membrane efflux protein [K12340]
* Saut_1475: acyl-(acyl-carrier-protein)--UDP-N-acetylglucosamine O-acyltransferase [K00677; EC 2.3.1.129]

This pathway is Cationic antimicrobial peptide (CAMP) resistance - Sulfurimonas autotrophica.
KEGG pathway sua01503
Class: Human Diseases > Drug resistance: antimicrobial

Cationic antimicrobial peptides (CAMPs) play an important role in host defense against microbial infection and are key components of the innate immune response. These are found among all classes of life ranging from prokaryotes to humans. In addition to the natural peptides, thousands of synthetic variants have been produced. CAMPs weaken the integrity of the bacterial inner and outer membranes and subsequently kill bacterial cells. On the other hand, bacteria have developed a number of mechanisms against CAMPs. These resistance mechanisms include decreased affinity to CAMPs by substitution of anionic cell surface constituents with cationic molecules; biosynthesis and crosslinking of cell envelope components; external trapping mechanisms that bind or neutralize the CAMPs by direct secretion of proteins, or the release of CAMPs binding molecules from the host cell surface; membrane efflux pumps; and production of peptidases.
